MapMan bin: Cell wall organisation > cellulose
Species: Setaria italica
Database: MapMan bin assignment (PLAZA 5.0)
Identifier: 21.1
Parent bin: Cell wall organisation
Child terms with annotated genes: Cell wall organisation > cellulose > cellulose synthase complex (CSC) (32); Cell wall organisation > cellulose > cellulose-hemicellulose network assembly (13); Cell wall organisation > cellulose > cellulose modification (7)

Cell wall organisation > cellulose > cellulose synthase complex (CSC) (32):
- Seita.7G104300
- Seita.4G223900
- Seita.1G005900
- Seita.7G152900
- Seita.1G291400
- Seita.5G319100
- Seita.9G020600
- Seita.3G004500
- Seita.2G415500
- Seita.6G052500
- Seita.2G276600
- Seita.2G115400
- Seita.2G099400
- Seita.7G229200
- Seita.8G131200
- Seita.4G213700
- Seita.9G043900
- Seita.9G101500
- Seita.3G102600
- Seita.8G060500
- Seita.4G093800
- Seita.3G255600
- Seita.6G008200
- Seita.9G416600
- Seita.5G122700
- Seita.9G227400
- Seita.6G017800
- Seita.2G209100
- Seita.2G080900
- Seita.4G211600
- Seita.2G144200
- Seita.7G152700

Cell wall organisation > cellulose > cellulose-hemicellulose network assembly (13):
Seita.9G434000 Seita.6G209900 Seita.9G088400 Seita.9G364100 Seita.7G184000 Seita.9G088500 Seita.5G006000 Seita.2G336600 Seita.9G364200 Seita.2G382600 Seita.2G382500 Seita.2G258500 Seita.9G303700

Cell wall organisation > cellulose > cellulose modification (7):
- Seita.3G076100
- Seita.5G019600
- Seita.5G022400
- Seita.4G114200
- Seita.1G310200
- Seita.7G109100
- Seita.3G017300
